One subsystem of 2490856.3 (emmamglass/ProbioticsAndWomensHealth), a genome-scale metabolic model of Paenibacillus oralis: 8 reactions and 14 genes.
The model file names no subsystems; reactions are grouped by the subsystem or pathway that their identifiers have in BiGG, VMH, KEGG or MetaCyc, so a group may be only a fragment of its pathway.
The model names genes by KEGG entries, such as gog:C1280_21000. These are probably homologs, not this organism's own genes.

1. tamoxifen,NADPH:oxygen oxidoreductase (N-oxide-forming), EC 1.14.13.8
   Tamoxifen + NADPH + O2 ⇌ Tamoxifen N-oxide + NADP + H2O  (cytosol)
   Genes: gog:C1280_21000 or slv:SLIV_37305

2. Demethylcitalopram:Oxygen Oxidoreductase(Deaminating)(Flavin-Containing), EC 1.4.3.4
   Demethylcitalopram + H2O + O2 → Methanamine + Citalopram aldehyde + H2O2  (cytosol)
   Genes: ppq:PPSQR21_025300

3. Citalopram:oxygen oxidoreductase(deaminating)(flavin-containing), EC 1.4.3.4
   Citalopram + H2O + O2 ⇌ (CH3)2NH + H2O2 + Citalopram aldehyde  (cytosol)
   Genes: ppq:PPSQR21_025300

4. Didemethylcitalopram:Oxygen Oxidoreductase(Deaminating)(Flavin-Containing), EC 1.4.3.4
   Didemethylcitalopram + H2O + O2 → NH3 + H2O2 + Citalopram aldehyde  (cytosol)
   Genes: ppq:PPSQR21_025300

5. 2-phenyl-1,3-propanediol monocarbamate:NAD+ oxidoreductase, EC 1.1.1.1
   2-Phenyl-1,3-propanediol monocarbamate + NAD ⇌ 3-Carbamoyl-2-phenylpropionaldehyde + NADH + H+  (cytosol)
   Genes: reh:H16_B1699 or hya:HY04AAS1_1631 or pkb:B4V02_23625 or bce:BC3498 or bur:Bcep18194_B2077 or paen:P40081_21210 or ppol:X809_28720 or ppq:PPSQR21_025320

6. 4-hydroxy-5-phenyltetrahydro-1,3-oxazin-2-one:NAD+ oxidoreductase, EC 1.1.1.1
   4-Hydroxy-5-phenyltetrahydro-1,3-oxazin-2-one + NAD → 5-Phenyl-1,3-oxazinane-2,4-dione + NADH + H+  (cytosol)
   Genes: reh:H16_B1699 or hya:HY04AAS1_1631 or pkb:B4V02_23625 or bce:BC3498 or bur:Bcep18194_B2077 or paen:P40081_21210 or ppol:X809_28720 or ppq:PPSQR21_025320

7. alcophosphamide:NAD+ oxidoreductase, EC 1.1.1.1
   Aldophosphamide + NADH + H+ ⇌ Alcophosphamide + NAD  (cytosol)
   Genes: reh:H16_B1699 or hya:HY04AAS1_1631 or pkb:B4V02_23625 or bce:BC3498 or bur:Bcep18194_B2077 or paen:P40081_21210 or ppol:X809_28720 or ppq:PPSQR21_025320

8. 4-Glutathionyl Cyclophosphamide Hydrolase, EC 2.5.1.18
   GSH + Aldophosphamide ⇌ 4-Glutathionyl cyclophosphamide + H2O  (cytosol)
   Genes: cgc:Cyagr_0204 or hsi:BOX17_13615 or bpyr:ABD05_02820

Subsystem: Drug metabolism - cytochrome P450